Organism: Drosophila melanogaster

Receptors in cell-cell communication lists:
Octbeta2R (Octopamine receptor beta-2R): listed by FlyPhoneDB2; other; moderate rank; prediction

Ligand: Hsc70-4
Protein name: Heat shock 70 kDa protein cognate 4